AMP biosynthesis via de novo pathway in Prochlorococcus marinus subsp. marinus str. CCMP1375

Class: Purine metabolism. Proteins placed by automatic annotation (unreviewed entries).

Sub-pathway: AMP from IMP
Step 2 of 2: adenylosuccinate lyase (EC 4.3.2.2). Genes: purB (Pro_1619, Q7VA48)
  (2S)-2-[5-amino-1-(5-phospho-beta-D-ribosyl)imidazole-4-carboxamido]succinate = 5-amino-1-(5-phospho-beta-D-ribosyl)imidazole-4-carboxamide + fumarate [RHEA:23920]
  N(6)-(1,2-dicarboxyethyl)-AMP = fumarate + AMP [RHEA:16853]
